Polypeptide chain elongation in Arachidicoccus rhizosphaerae

Class: Protein biosynthesis. Proteins placed by automatic annotation (unreviewed entries).

Other members. Genes: efp (SAMN05192529_11810, A0A1H4B3D9)
